# Enzyme classification > EC_4 lyases

Organism: Oryza sativa Japonica Group
Source: MapMan bin assignment (MapMan store resource 541)

Enzyme classification > EC_4 lyases > EC_4.1 carbon-carbon lyase (1):
LOC_Os09g24600

Enzyme classification > EC_4 lyases > EC_4.2 carbon-oxygen lyase (12):
- LOC107276207 (probable pectate lyase 4)
- LOC107277764 (inactive beta selinene synthase)
- LOC4326883 (putative pectate lyase 21)
- LOC4327862 (pterin-4-alpha-carbinolamine dehydratase 2, mitochondrial)
- LOC4332253 (enolase-like)
- LOC4340042 (enolase 1)
- LOC4348176 (enolase-like)
- LOC_Os04g27470
- LOC_Os04g27480
- LOC_Os05g16980
- LOC_Os05g24500
- LOC_Os12g30790

Enzyme classification > EC_4 lyases > EC_4.3 carbon-nitrogen lyase (24):
- LOC107275340 (protein STRICTOSIDINE SYNTHASE-LIKE 10)
- LOC107278729 (protein STRICTOSIDINE SYNTHASE-LIKE 10)
- LOC4332335 (protein STRICTOSIDINE SYNTHASE-LIKE 13)
- LOC4334125 (protein STRICTOSIDINE SYNTHASE-LIKE 3)
- LOC4343513 (protein STRICTOSIDINE SYNTHASE-LIKE 10)
- LOC4343890 (protein STRICTOSIDINE SYNTHASE-LIKE 4)
- LOC4345695 (protein STRICTOSIDINE SYNTHASE-LIKE 10)
- LOC4346905 (protein STRICTOSIDINE SYNTHASE-LIKE 10)
- LOC4349269 (protein STRICTOSIDINE SYNTHASE-LIKE 5)
- LOC4349744 (protein STRICTOSIDINE SYNTHASE-LIKE 10)
- LOC4351459 (protein STRICTOSIDINE SYNTHASE-LIKE 10)
- LOC_Os01g50330
- LOC_Os04g59300
- LOC_Os06g35950
- LOC_Os06g41820
- LOC_Os06g41830
- LOC_Os07g35990
- LOC_Os07g36040
- LOC_Os07g36060
- LOC_Os09g20684
- LOC_Os09g20700
- LOC_Os09g20720
- LOC_Os11g04650
- LOC_Os12g09390

Enzyme classification > EC_4 lyases > EC_4.4 carbon-sulfur lyase (2):
LOC107275635, LOC4340002

Identifier: 50.4
Parent bin: Enzyme classification
Child terms with annotated genes: Enzyme classification > EC_4 lyases > EC_4.1 carbon-carbon lyase (1); Enzyme classification > EC_4 lyases > EC_4.2 carbon-oxygen lyase (12); Enzyme classification > EC_4 lyases > EC_4.3 carbon-nitrogen lyase (24); Enzyme classification > EC_4 lyases > EC_4.4 carbon-sulfur lyase (2)
